# A6K6R2
Organism: Rattus norvegicus (translated from human by orthology)
Identifier: A6K6R2

Regulation collected from pathway and interaction resources:
- Cdk5 (Cyclin-dependent kinase 5) inhibits A6K6R2 [SIGNOR; PMID 28634551]
- Mapk1 inhibits A6K6R2 [CA1, Cui2007, Wang; PMID 9592082]
- Signalling regulators without a cited paper, each acts on A6K6R2: A6J4J4 [SPIKE]
- Chd8 (ATP-dependent chromatin remodeler CHD8) represses transcription of A6K6R2 [SIGNOR; PMID 32839322]
- Myc (Myc proto-oncogene protein) induces transcription of A6K6R2 [DoRothEA-A, HTRI, HTRIdb, RegNetwork, TRED, DoRothEA confidence A; PMID 12695333]
- Binding partners, no direction known: Jun [HINT, Lit-BM-17; PMID 20195357, 25609649]; Nefl [HINT, HuRI, IntAct; PMID 33961781, 32296183]; Vim [HINT, HuRI, IntAct; PMID 33961781, 35271311, 32296183]